Guanine degradation in Callorhinchus milii

Class: Purine metabolism. Proteins placed by automatic annotation (unreviewed entries).

Sub-pathway: xanthine from guanine
Step 1 of 1: guanine deaminase (EC 3.5.4.3). Genes: V9KM42, gda (A0A4W3I956)
  guanine + H2O + H(+) = xanthine + NH4(+) [RHEA:14665]
